A KEGG organism pathway
Organism: Streptomyces rubrolavendulae (Prokaryotes > Bacteria > Actinomycetota > Streptomyces)
Projected from a reference pathway through KEGG orthologs, so not all of it need apply to this organism.

## Genes
- dnaQ (A4G23_01063): DNA polymerase III subunit epsilon [K02342; EC 2.7.7.7]
- A4G23_00779: DNA polymerase III subunit epsilon [K02342; EC 2.7.7.7]
- polC (A4G23_04674): DNA polymerase III PolC-type [K02342; EC 2.7.7.7]
- dnaE (A4G23_01248): DNA polymerase III subunit alpha [K02337; EC 2.7.7.7]
- dnaX_1 (A4G23_02637): DNA polymerase III subunit tau [K02343; EC 2.7.7.7]
- dnaX_2 (A4G23_03044): DNA polymerase III subunit tau [K02341; EC 2.7.7.7]
- A4G23_01626: hypothetical protein [K02340; EC 2.7.7.7]
- dnaN_2 (A4G23_02738): DNA polymerase III subunit beta [K02338; EC 2.7.7.7]
- dnaB (A4G23_02770): Replicative DNA helicase [K02314; EC 5.6.2.3]
- dnaG (A4G23_01568): DNA primase [K02316; EC 2.7.7.101]
- ssb1 (A4G23_01746): Single-stranded DNA-binding protein 1 [K03111]
- ssb2 (A4G23_02766): Single-stranded DNA-binding protein 2 [K03111]
- rnhA (A4G23_00319): Ribonuclease H [K03469; EC 3.1.26.4]
- pspA_2 (A4G23_01450): Phosphoserine phosphatase 1 [K22316; EC 3.1.26.4, 3.1.3.73]
- rnhB (A4G23_04318): Ribonuclease HII [K03470; EC 3.1.26.4]
- polA_1 (A4G23_01194): DNA polymerase I [K02335; EC 2.7.7.7]
- ligA (A4G23_04061): DNA ligase [K01972; EC 6.5.1.2]

Name of this pathway: DNA replication - Streptomyces rubrolavendulae
KEGG pathway srn03030
Class: Genetic Information Processing > Replication and repair
